Organism: Virgibacillus chiguensis. Proteins placed by automatic annotation (unreviewed entries).

Sub-pathway: menaquinol from 1,4-dihydroxy-2-naphthoate
Step 1 of 2: 1,4-dihydroxy-2-naphthoate polyprenyltransferase (EC 2.5.1.74). Genes: menA (SAMN05421807_113105, A0A1M5VST5)
  an all-trans-polyprenyl diphosphate + 1,4-dihydroxy-2-naphthoate + H(+) = a 2-demethylmenaquinol + CO2 + diphosphate [RHEA:26478]
Step 2 of 2: demethylmenaquinone methyltransferase (EC 2.1.1.163). Genes: menG (SAMN05421807_101130, A0A1M5LGZ3)
  a 2-demethylmenaquinol + S-adenosyl-L-methionine = a menaquinol + S-adenosyl-L-homocysteine + H(+) [RHEA:42640]

Not placed at a step:
Member: o-succinylbenzoate synthase (EC 4.2.1.113). Genes: menC (SAMN05421807_10345, A0A1M5PFI6)
  (1R,6R)-6-hydroxy-2-succinyl-cyclohexa-2,4-diene-1-carboxylate = 2-succinylbenzoate + H2O [RHEA:10196]
Member: o-succinylbenzoate--CoA ligase (EC 6.2.1.26). Genes: menE (SAMN05421807_113110, A0A1M5VSZ6)
  2-succinylbenzoate + ATP + CoA = 2-succinylbenzoyl-CoA + AMP + diphosphate [RHEA:17009]
Member: isochorismate synthase (EC 5.4.4.2). Genes: menF (SAMN05421807_113106, A0A1M5VSQ9)
  chorismate = isochorismate [RHEA:18985]
Member: 2-succinyl-5-enolpyruvyl-6-hydroxy-3-cyclohexene-1-carboxylic-acid synthase (EC 2.2.1.9). Genes: menD (SAMN05421807_113107, A0A1M5VT04)
  isochorismate + 2-oxoglutarate + H(+) = 5-enolpyruvoyl-6-hydroxy-2-succinyl-cyclohex-3-ene-1-carboxylate + CO2 [RHEA:25593]
Member: 2-succinyl-6-hydroxy-2,4-cyclohexadiene-1-carboxylate synthase (EC 4.2.99.20). Genes: menH (SAMN05421807_113108, A0A1M5VT24)
  5-enolpyruvoyl-6-hydroxy-2-succinyl-cyclohex-3-ene-1-carboxylate = (1R,6R)-6-hydroxy-2-succinyl-cyclohexa-2,4-diene-1-carboxylate + pyruvate [RHEA:25597]
Member: 1,4-dihydroxy-2-naphthoyl-CoA synthase (EC 4.1.3.36). Genes: menB (SAMN05421807_113109, A0A1M5VSW8)
  2-succinylbenzoyl-CoA + H(+) = 1,4-dihydroxy-2-naphthoyl-CoA + H2O [RHEA:26562]

Pathway: menaquinone biosynthesis (quinol/quinone metabolism) in Virgibacillus chiguensis.
